Allantoin degradation

Organism: Physcomitrella patens
Source: Plant Reactome R-PPA-1119502; GO: allantoin catabolic process (GO:0000256)

Inferred computationally, by protein orthology, from the curated rice pathway; names of forms and residue numbers follow that pathway's proteins.

Part of: Amine and polyamine biosynthesis

Steps, following the curated links (steps without a link are placed after those that make their inputs):

Step 1. Conversion of allantoin to allantoate
Equation: H2O + allantoin [endoplasmic reticulum lumen] -> allantoate [endoplasmic reticulum lumen]
Enzyme or catalyst: Homologues of Allantoinase [endoplasmic reticulum lumen], allantoinase activity (EC 3.5.2.5)
Where:
  allantoate = allantoic acid
  Homologues of Allantoinase = any of LOC112294576, LOC112291876, LOC112292847
Next: step 2

Step 2. Conversion of allantoate to ureidoglycine
Equation: H2O + allantoate [endoplasmic reticulum lumen] -> S-ureidoglycine [endoplasmic reticulum lumen] + CO2 [endoplasmic reticulum lumen] + NH4+ [endoplasmic reticulum lumen]
Enzyme or catalyst: Homologues of Allantoate amidohydrolase [endoplasmic reticulum lumen], allantoate deiminase activity (EC 3.5.3.9)
Where:
  S-ureidoglycine = (S)-2-ureidoglycine zwitterion
  Homologues of Allantoate amidohydrolase = any of LOC112279686, LOC112290285
Next: step 3

Step 3. Conversion of ureidoglycine to ureidoglycolate
Equation: S-ureidoglycine [endoplasmic reticulum lumen] + H2O -> S-(-)-Ureidoglycolate [endoplasmic reticulum lumen] + NH4+ [endoplasmic reticulum lumen]
Enzyme or catalyst: LOC112286678 [endoplasmic reticulum lumen], ureidoglycine aminohydrolase activity (EC 3.5.3.26)
Where:
  S-(-)-Ureidoglycolate = (-)-ureidoglycolic acid
Next: step 4

Step 4. Conversion of ureidoglycolate to glyoxylate
Equation: H2O + S-(-)-Ureidoglycolate [endoplasmic reticulum lumen] -> glyoxylate [endoplasmic reticulum lumen] + CO2 [endoplasmic reticulum lumen] + NH4+ [endoplasmic reticulum lumen]
Enzyme or catalyst: LOC112286677 [endoplasmic reticulum lumen], ureidoglycolate hydrolase activity (EC 3.5.1.116)
Where:
  glyoxylate = glyoxylic acid
Next: step 5

Step 5. Conversion of glyoxylate to 2-hydroxy-3-oxopropanoic acid
Equation: glyoxylate -> 2-hydroxy-3-oxopropanoic acid + CO2
Takes place in: plastid stroma
Enzyme or catalyst: Homologues of tartronate-semialdehyde synthase, tartronate-semialdehyde synthase activity (EC 4.1.1.47)
Where:
  Homologues of tartronate-semialdehyde synthase = any of LOC112272626, LOC112280335, LOC112294195, LOC112280457

Step 6. Conversion of glycerate to 3-phosphoglycerate
Equation: D-glycerate + ATP -> ADP + 3PG
Takes place in: plastid stroma
Enzyme or catalyst: LOC112295507 [chloroplast], glycerate kinase activity (EC 2.7.1.31)
Where:
  D-glycerate = D-glyceric acid
  3PG = 3-phosphonato-D-glycerate(3-)

Members (12): LOC112272626, LOC112279686, LOC112280335, LOC112280457, LOC112286677, LOC112286678, LOC112290285, LOC112291876, LOC112292847, LOC112294195, LOC112294576, LOC112295507